L-valine biosynthesis in Roseivivax jejudonensis

Class: Amino-acid biosynthesis. Proteins placed by automatic annotation (unreviewed entries).

Sub-pathway: L-valine from pyruvate
Step 1 of 4: acetolactate synthase (EC 2.2.1.6). Genes: ilvI_1 (ROJ8625_01134, A0A1X6YPI3), ilvH (ROJ8625_01135, A0A1X6YPP0)
  2 pyruvate + H(+) = (2S)-2-acetolactate + CO2 [RHEA:25249]
Step 2 of 4: ketol-acid reductoisomerase (NADP(+)) (EC 1.1.1.86); ketol-acid reductoisomerase [NAD(P)(+)] (EC 1.1.1.383). Genes: ilvC (ROJ8625_01939, A0A1X6Z4X1)
  (2R)-2,3-dihydroxy-3-methylbutanoate + NADP(+) = (2S)-2-acetolactate + NADPH + H(+) [RHEA:22068]
  (2R,3R)-2,3-dihydroxy-3-methylpentanoate + NADP(+) = (S)-2-ethyl-2-hydroxy-3-oxobutanoate + NADPH + H(+) [RHEA:13493]
Step 3 of 4: dihydroxy-acid dehydratase (EC 4.2.1.9). Genes: ilvD (ROJ8625_00801, A0A1X6YH98)
  (2R)-2,3-dihydroxy-3-methylbutanoate = 3-methyl-2-oxobutanoate + H2O [RHEA:24809]
  (2R,3R)-2,3-dihydroxy-3-methylpentanoate = (S)-3-methyl-2-oxopentanoate + H2O [RHEA:27694]
Step 4 of 4: branched-chain-amino-acid transaminase (EC 2.6.1.42). Genes: ilvE_3 (ROJ8625_02961, A0A1X6ZQP6)
  L-isoleucine + 2-oxoglutarate = (S)-3-methyl-2-oxopentanoate + L-glutamate [RHEA:24801]
  L-leucine + 2-oxoglutarate = 4-methyl-2-oxopentanoate + L-glutamate [RHEA:18321]
  L-valine + 2-oxoglutarate = 3-methyl-2-oxobutanoate + L-glutamate [RHEA:24813]
